MapMan bin: Cellular respiration > oxidative phosphorylation > cytochrome c > CCM cytochrome c maturation system (system I) > CcmABC complex
Species: Arabidopsis thaliana
Database: MapMan bin assignment (MapMan store resource 532)
Identifier: 2.4.4.2.1
Parent bin: Cellular respiration > oxidative phosphorylation > cytochrome c > CCM cytochrome c maturation system (system I)
Child terms with annotated genes: Cellular respiration > oxidative phosphorylation > cytochrome c > CCM cytochrome c maturation system (system I) > CcmABC complex > ATP-binding component CcmA (1); Cellular respiration > oxidative phosphorylation > cytochrome c > CCM cytochrome c maturation system (system I) > CcmABC complex > integral membrane component CcmB (1); Cellular respiration > oxidative phosphorylation > cytochrome c > CCM cytochrome c maturation system (system I) > CcmABC complex > component CcmC (2)

Cellular respiration > oxidative phosphorylation > cytochrome c > CCM cytochrome c maturation system (system I) > CcmABC complex > ATP-binding component CcmA (1):
- ABCI1 (non-intrinsic ABC protein 10)

Cellular respiration > oxidative phosphorylation > cytochrome c > CCM cytochrome c maturation system (system I) > CcmABC complex > integral membrane component CcmB (1):
ccb206

Cellular respiration > oxidative phosphorylation > cytochrome c > CCM cytochrome c maturation system (system I) > CcmABC complex > component CcmC (2):
ABCI5, ABCI4
